D-glycero-D-manno-heptose 7-phosphate biosynthesis in Methylocaldum marinum

Class: Carbohydrate biosynthesis. Proteins placed by automatic annotation (unreviewed entries).

Sub-pathway: D-glycero-alpha-D-manno-heptose 7-phosphate and D-glycero-beta-D-manno-heptose 7-phosphate from sedoheptulose 7-phosphate
Step 1 of 1: D-sedoheptulose-7-phosphate isomerase (EC 5.3.1.28). Genes: gmhA (sS8_3349, A0A250KUJ1), gmhA (sS8_0460, A0A286P454)
  2 D-sedoheptulose 7-phosphate = D-glycero-alpha-D-manno-heptose 7-phosphate + D-glycero-beta-D-manno-heptose 7-phosphate [RHEA:27489]
